Polypeptide chain elongation in Cryptococcus deuterogattii R265

Class: Protein biosynthesis. Proteins placed by automatic annotation (unreviewed entries).

Other members. Genes: MEF1 (CNBG_3804, A0A095CD79)
